Phospholipid metabolism in Erythrobacter mangrovi

Class: Lipid metabolism. Proteins placed by automatic annotation (unreviewed entries).

Member: acyl phosphate:glycerol-3-phosphate acyltransferase (EC 2.3.1.275). Genes: plsY (HQR01_11785, A0A7D3XSQ7)
  an acyl phosphate + sn-glycerol 3-phosphate = a 1-acyl-sn-glycero-3-phosphate + phosphate [RHEA:34075]
Member: phosphate acyltransferase (EC 2.3.1.274). Genes: plsX (HQR01_02260, A0A7D4C2C3)
  a fatty acyl-[ACP] + phosphate = an acyl phosphate + holo-[ACP] [RHEA:42292]
